Coenzyme metabolism > iron-sulfur cluster assembly machinery > cytosolic CIA system > assembly phase > electron donor complex > component TAH18
Gossypium hirsutum, MapMan bin assignment (PLAZA 5.0)

Identifier: 7.11.3.1.1.2
Parent bin: Coenzyme metabolism > iron-sulfur cluster assembly machinery > cytosolic CIA system > assembly phase > electron donor complex

Genes assigned to this bin (2):
- Gohir.D07G121000
- Gohir.A07G116600
